Pathway: Flagellar assembly - Vibrio crassostreae
KEGG pathway vcra02040
Organism: Vibrio crassostreae (Prokaryotes > Bacteria > other Gammaproteobacteria > Vibrio)
The steps and any description are KEGG's general ones. This genome's genes are matched to them by orthology.
Class: Cellular Processes > Cell motility

## Genes
- IS519_17070: flagellar hook-basal body complex protein FliE [K02408]
- fliE (IS519_06165): flagellar hook-basal body complex protein FliE [K02408]
- fliF (IS519_17065): flagellar M-ring protein FliF [K02409]
- fliF (IS519_06160): flagellar M-ring protein FliF [K02409]
- fliG (IS519_06155): flagellar motor switch protein FliG [K02410]
- fliG (IS519_17060): flagellar motor switch protein FliG [K02410]
- fliH (IS519_06150): flagellar assembly protein FliH [K02411]
- fliI (IS519_06145): flagellar protein export ATPase FliI [K02412; EC 7.4.2.8]
- fliJ (IS519_06140): flagella biosynthesis chaperone FliJ [K02413]
- IS519_06135: flagellar hook-length control protein FliK [K02414]
- fliL (IS519_06130): flagellar basal body-associated protein FliL [K02415]
- fliL (IS519_11030): flagellar basal body-associated protein FliL [K02415]
- fliM (IS519_06125): flagellar motor switch protein FliM [K02416]
- fliN (IS519_06120): flagellar motor switch protein FliN [K02417]
- IS519_17140: FliM/FliN family flagellar motor switch protein [K02417]
- fliO (IS519_06115): flagellar biosynthetic protein FliO [K02418]
- fliP (IS519_17145): flagellar type III secretion system pore protein FliP [K02419]
- fliP (IS519_06110): flagellar type III secretion system pore protein FliP [K02419]
- fliQ (IS519_17150): flagellar biosynthesis protein FliQ [K02420]
- fliQ (IS519_06105): flagellar biosynthesis protein FliQ [K02420]
- fliR (IS519_17155): flagellar biosynthetic protein FliR [K02421]
- fliR (IS519_06100): flagellar type III secretion system protein FliR [K02421]
- IS519_17035: FHIPEP family type III secretion protein [K02400]
- flhA (IS519_06090): flagellar biosynthesis protein FlhA [K02400]
- flhB (IS519_17160): flagellar biosynthesis protein FlhB [K02401]
- flhB (IS519_06095): flagellar biosynthesis protein FlhB [K02401]
- flgA (IS519_06285): flagellar basal body P-ring formation protein FlgA [K02386]
- flgB (IS519_17130): flagellar basal body rod protein FlgB [K02387]
- flgB (IS519_06270): flagellar basal body rod protein FlgB [K02387]
- flgC (IS519_17125): flagellar basal body rod protein FlgC [K02388]
- flgC (IS519_06265): flagellar basal body rod protein FlgC [K02388]
- flgD (IS519_17120): flagellar hook assembly protein FlgD [K02389]
- flgD (IS519_06260): flagellar hook assembly protein FlgD [K02389]
- flgE (IS519_17115): flagellar basal body protein FlgE [K02390]
- flgE (IS519_06255): flagellar hook protein FlgE [K02390]
- IS519_17110: flagellar hook-basal body complex protein [K02391]
- IS519_06250: flagellar basal body rod protein FlgF [K02391]
- flgG (IS519_17105): flagellar basal-body rod protein FlgG [K02392]
- flgG (IS519_06245): flagellar basal-body rod protein FlgG [K02392]
- flgH (IS519_17100): flagellar basal body L-ring protein FlgH [K02393]
- flgH (IS519_06240): flagellar basal body L-ring protein FlgH [K02393]
- IS519_17095: flagellar basal body P-ring protein FlgI [K02394]
- IS519_06235: flagellar basal body P-ring protein FlgI [K02394]
- flgJ (IS519_06230): flagellar assembly peptidoglycan hydrolase FlgJ [K02395]
- IS519_17090: rod-binding protein [K02395]
- flgK (IS519_17085): flagellar hook-associated protein FlgK [K02396]
- flgK (IS519_06225): flagellar hook-associated protein FlgK [K02396]
- flgL (IS519_06220): flagellar hook-associated protein FlgL [K02397]
- flgL (IS519_17080): flagellar hook-associated protein FlgL [K02397]
- IS519_06305: hypothetical protein [K24344]
- flgP (IS519_06300): flagellar assembly lipoprotein FlgP [K09860]
- IS519_06310: flagella assembly protein FlgT [K24343]
- IS519_08985: sel1 repeat family protein [K21217]
- IS519_15520: OmpA family protein [K21218]
- IS519_14770: flagellin [K02406]
- IS519_14775: flagellin [K02406]
- IS519_17030: flagellin [K02406]
- IS519_06205: flagellin [K02406]
- IS519_06210: flagellin [K02406]
- IS519_06215: flagellin [K02406]
- fliD (IS519_06195): flagellar filament capping protein FliD [K02407]
- fliD (IS519_17025): flagellar filament capping protein FliD [K02407]
- fliS (IS519_06185): flagellar export chaperone FliS [K02422]
- fliS (IS519_17020): flagellar export chaperone FliS [K02422]
- motA (IS519_16995): flagellar motor stator protein MotA [K02556]
- pomA (IS519_14220): flagellar motor protein PomA [K02556]
- IS519_14225: flagellar motor protein MotB [K02557]
- IS519_16990: OmpA family protein [K02557]
- flgM (IS519_06290): flagellar biosynthesis anti-sigma factor FlgM [K02398]
- flgN (IS519_06295): flagellar export chaperone FlgN [K02399]
- rpoD (IS519_08330): RNA polymerase sigma factor RpoD [K03086]
- IS519_06180: sigma-54-dependent Fis family transcriptional regulator [K10941]
- IS519_12325: RNA polymerase factor sigma-54 [K03092]
- IS519_06170: sigma-54-dependent Fis family transcriptional regulator [K10943]
- IS519_06075: RNA polymerase sigma factor FliA [K02405]
- IS519_17000: sigma-70 family RNA polymerase sigma factor [K02405]
